Phenylalanine, tyrosine and tryptophan biosynthesis in Gleimia hominis
Subsystem of 595468.4 (emmamglass/ProbioticsAndWomensHealth), a genome-scale metabolic model of Gleimia hominis. It holds 15 reactions and 19 genes.
The model file names no subsystems; reactions are grouped by the subsystem or pathway that their identifiers have in BiGG, VMH, KEGG or MetaCyc, so a group may be only a fragment of its pathway.
Gene identifiers with a prefix, such as bbay:A4V04_08065, appear to be sequence matches in KEGG and can belong to other species.

1. L-Arogenate hydro-lyase (decarboxylating) (rxn19253_c), EC 4.2.1.51, 4.2.1.91
   Pretyrosine + H+ => L-Phenylalanine + H2O + CO2  (cytosol)
   Genes: bbay:A4V04_08065 or ncb:C0V82_24565 or pru:PRU_0284

2. ANPRT (rxn38274_c), EC 2.4.2.18
   Anthranilate + PRPP => N-5-phosphoribosyl-anthranilate + PPi + H+  (cytosol)
   Genes: daa:AKL17_1428

3. Dahpsyn-Rxn.N (rxn38069_c), EC 2.5.1.54, 4.1.2.15
   H2O + Phosphoenolpyruvate + D-Erythrose4-phosphate => Phosphate + DAHP  (cytosol)
   Genes: soo:FBF35_04590

4. 3-Dehydroquinate-Synthase-Rxn.D (rxn32559_c), EC 4.2.3.4
   DAHP => Phosphate + 5-Dehydroquinate  (cytosol)
   Genes: arth:C3B78_10745

5. 3-DEHYDROQUINATE-DEHYDRATASE-RXN (rxn30580_c), EC 4.2.1.10
   5-Dehydroquinate <=> H2O + 3-Dehydroshikimate  (cytosol)
   Genes: pfr:PFREUD_20230

6. 3-Dehydroshikimate hydro-lyase (rxn01188_c), EC 4.2.1.118
   3-Dehydroshikimate => Protocatechuate + H2O  (cytosol)
   Genes: parr:EOJ32_13040

7. Shikimate 5-Dehydrogenase (rxn27110_c), EC 1.1.1.25, 1.1.1.282
   NADP + Shikimate <=> NADPH + H+ + 3-Dehydroshikimate  (cytosol)
   Genes: msu:MS0133 or soo:FBF35_05660

8. ATP:shikimate 3-phosphotransferase (rxn38710_c), EC 2.7.1.71
   Shikimate + ATP <=> ADP + H+ + 3-phosphoshikimate  (cytosol)
   Genes: rcr:NCTC10994_00668 or cfl:Cfla_1834

9. 3-Phosphoshikimate 1-Carboxyvinyltransferase (rxn33166_c), EC 2.5.1.19
   3-phosphoshikimate + Phosphoenolpyruvate => 5-O--1-Carboxyvinyl-3-phosphoshikimate + Phosphate  (cytosol)
   Genes: rav:AAT18_17105

10. Chorismate Synthase (rxn32460_c), EC 4.2.3.5
   5-O--1-Carboxyvinyl-3-phosphoshikimate => Phosphate + Chorismate  (cytosol)
   Genes: tbw:NCTC13354_00133 or brv:CFK39_00005

11. Chorismate Mutase (rxn33299_c), EC 5.4.99.5
   Chorismate => Prephenate  (cytosol)
   Genes: actt:DDD63_08220

12. Prephenate Dehydratase (rxn33346_c), EC 4.2.1.51, 4.2.1.91
   Prephenate + H+ => Phenylpyruvate + H2O + CO2  (cytosol)
   Genes: bbay:A4V04_08065 or ncb:C0V82_24565 or pru:PRU_0284

13. 1-(2-Carboxyphenylamino)-1-deoxy-D-ribulose-5-phosphate (rxn33706_c), EC 4.1.1.48
   1-(2-carboxyphenylamino)-1-deoxyribulose 5-phosphate + H+ => H2O + CO2 + Indoleglycerol phosphate  (cytosol)
   Genes: soo:FBF35_05645

14. (1S,2R)-1-C-(Indol-3-Yl)Glycerol 3-Phosphate D-Glyceraldehyde-3-Phosphate-Lyase (rxn33281_c), EC 4.1.2.8, 4.2.1.20
   Indoleglycerol phosphate <=> indol + Glyceraldehyde3-phosphate  (cytosol)
   Genes: ert:EUR_08050 or rch:RUM_09080

15. L-Serine hydro-lyase (adding indoleglycerol-phosphate) (rxn30979_c), EC 4.2.1.122, 4.2.1.20
   L-Serine + indol => L-Tryptophan + H2O  (cytosol)
   Genes: ert:EUR_08050 or rch:RUM_09080